A KEGG organism pathway
Organism: Agromyces soli (Prokaryotes > Bacteria > Actinomycetota > Agromyces)
The steps and any description are KEGG's general ones. This genome's genes are matched to them by orthology.

## Reactions
  UDP-glucose => UDP-glucuronate. UDP-glucose + H2O + 2 NAD+ <=> UDP-glucuronate + 2 NADH + 2 H+ (R00286, EC 1.1.1.22). Catalysed by UDPglucose 6-dehydrogenase: MTP13_17160.
  Ascorbate => L-Ascorbate 6-phosphate. Protein N(pi)-phospho-L-histidine + Ascorbate <=> Protein histidine + L-Ascorbate 6-phosphate (R07671, EC 2.7.1.194). Catalysed by ascorbate PTS system EIIA or EIIAB component: MTP13_17500; ascorbate PTS system EIIB component: MTP13_17495.
  L-Galactose => L-Galactono-1,4-lactone. L-Galactose + NAD+ <=> L-Galactono-1,4-lactone + NADH + H+ (R07675, EC 1.1.1.122). Catalysed by D-threo-aldose 1-dehydrogenase: MTP13_12165.
  D-Glucuronolactone <=> D-Glucarate. D-Glucuronolactone + NAD+ + 2 H2O <=> D-Glucarate + NADH + H+ (R02957, EC 1.2.1.3). Catalysed by aldehyde dehydrogenase (NAD+): MTP13_16335.
  2,5-Dioxopentanoate <=> 2-Oxoglutarate. 2,5-Dioxopentanoate + NADP+ + H2O <=> 2-Oxoglutarate + NADPH + H+ (R00264, EC 1.2.1.3). Catalysed by aldehyde dehydrogenase (NAD+): MTP13_16335.
  D-Galacturonate => D-Galactaro-1,5-lactone. D-Galacturonate + NAD+ <=> D-Galactaro-1,5-lactone + NADH + H+ (R10841, EC 1.1.1.203). Catalysed by uronate dehydrogenase: MTP13_12395.

The pathway described above: Ascorbate and aldarate metabolism - Agromyces soli
KEGG pathway asoi00053
Class: Metabolism > Carbohydrate metabolism
